S-adenosyl-L-methionine biosynthesis in Amycolatopsis acidicola

Class: Amino-acid biosynthesis. Proteins placed by automatic annotation (unreviewed entries).

Sub-pathway: S-adenosyl-L-methionine from L-methionine
Step 1 of 1: methionine adenosyltransferase (EC 2.5.1.6). Genes: metK (FPZ12_017335, A0A5N0V3M6), metK (FPZ12_006840, A0A5N0VJQ3)
  L-methionine + ATP + H2O = S-adenosyl-L-methionine + phosphate + diphosphate [RHEA:21080]
